Organism: Candidate division WOR-3 bacterium, genome GCA_020341755.1 (Other_Bacteria); 1 of 4 orthologous groups of one pathway present.

- TamB, Autotransporter translocation and assembly protein TamB (COG2911): JSW02_08240 (UCC11330.1, 1107 aa), JSW02_08385 (UCC11359.1, 1093 aa)
Not found in this genome: FhaC (COG2831), Hia (COG5295), EstA (COG5571)

Pathway or system: Type V secretion system.
